Organism: Trichoderma atroviride IMI 206040. Proteins placed by automatic annotation (unreviewed entries).

Sub-pathway: XMP from IMP
Step 1 of 1: IMP dehydrogenase (EC 1.1.1.205). Genes: TRIATDRAFT_140864 (G9P9V3)
  IMP + NAD(+) + H2O = XMP + NADH + H(+) [RHEA:11708]

Pathway: XMP biosynthesis via de novo pathway (purine metabolism) in Trichoderma atroviride IMI 206040.
